Pentose and glucuronate interconversion in Kitasatospora viridis

Class: Carbohydrate metabolism. Proteins placed by automatic annotation (unreviewed entries).

Member: glucuronate isomerase (EC 5.3.1.12). Genes: FHX73_12555 (A0A561TWF7)
  D-glucuronate = D-fructuronate [RHEA:13049]
